Organism: Melampsora larici-populina 98AG31. Proteins placed by automatic annotation (unreviewed entries).

Sub-pathway: 2-oxobutanoate from L-threonine
Step 1 of 1: threonine ammonia-lyase (EC 4.3.1.19). Genes: MELLADRAFT_95370 (F4RD67)
  L-threonine = 2-oxobutanoate + NH4(+) [RHEA:22108]

Sub-pathway: L-isoleucine from 2-oxobutanoate
Step 1 of 4: acetolactate synthase (EC 2.2.1.6). Genes: MELLADRAFT_110430 (F4RZS7)
  2 pyruvate + H(+) = (2S)-2-acetolactate + CO2 [RHEA:25249]
Step 2 of 4: ketol-acid reductoisomerase (NADP(+)) (EC 1.1.1.86); ketol-acid reductoisomerase [NAD(P)(+)] (EC 1.1.1.383). Genes: MELLADRAFT_48705 (F4RPE9)
  (2R)-2,3-dihydroxy-3-methylbutanoate + NADP(+) = (2S)-2-acetolactate + NADPH + H(+) [RHEA:22068]
  (2R,3R)-2,3-dihydroxy-3-methylpentanoate + NADP(+) = (S)-2-ethyl-2-hydroxy-3-oxobutanoate + NADPH + H(+) [RHEA:13493]
Step 3 of 4: dihydroxy-acid dehydratase (EC 4.2.1.9). Genes: MELLADRAFT_40368 (F4S819)
  (2R,3R)-2,3-dihydroxy-3-methylpentanoate = (S)-3-methyl-2-oxopentanoate + H2O [RHEA:27694]
  (2R)-2,3-dihydroxy-3-methylbutanoate = 3-methyl-2-oxobutanoate + H2O [RHEA:24809]

Not placed at a step:
Other members. Genes: MELLADRAFT_88275 (F4RR78)

Pathway: L-isoleucine biosynthesis (amino-acid biosynthesis) in Melampsora larici-populina 98AG31.
